MapMan bin: Carbohydrate metabolism > starch metabolism > degradation > hydrolysis and phosphorolysis
Species: Ceratophyllum demersum
Database: MapMan bin assignment (PLAZA 5.0)
Identifier: 3.2.3.3
Parent bin: Carbohydrate metabolism > starch metabolism > degradation
Child terms with annotated genes: Carbohydrate metabolism > starch metabolism > degradation > hydrolysis and phosphorolysis > amylase activities (14); Carbohydrate metabolism > starch metabolism > degradation > hydrolysis and phosphorolysis > starch-debranching activities (1); Carbohydrate metabolism > starch metabolism > degradation > hydrolysis and phosphorolysis > plastidial glucanotransferase (DPE1) (2); Carbohydrate metabolism > starch metabolism > degradation > hydrolysis and phosphorolysis > plastidial alpha-glucan phosphorylase (3)

Carbohydrate metabolism > starch metabolism > degradation > hydrolysis and phosphorolysis > amylase activities (14):
CDE06G2643 CDE07G0280 CDE04G0949 CDE06G1604 CDE10G0125 CDE11G0917 CDE07G0740 CDE02G1349 CDE12G0716 CDE10G1198 CDE02G4641 CDE06G2429 CDE02G3461 CDE08G1248

Carbohydrate metabolism > starch metabolism > degradation > hydrolysis and phosphorolysis > starch-debranching activities (1):
- CDE02G0888

Carbohydrate metabolism > starch metabolism > degradation > hydrolysis and phosphorolysis > plastidial glucanotransferase (DPE1) (2):
- CDE11G1197
- CDE09G0932

Carbohydrate metabolism > starch metabolism > degradation > hydrolysis and phosphorolysis > plastidial alpha-glucan phosphorylase (3):
- CDE02G4731
- CDE05G3355
- CDE10G1319
